Pathway: Phosphotransferase system (PTS) - Rhodococcus rhodochrous
KEGG pathway rrt02060
Organism: Rhodococcus rhodochrous (Prokaryotes > Bacteria > Actinomycetota > Rhodococcus)
The steps and any description are KEGG's general ones. This genome's genes are matched to them by orthology.
Class: Environmental Information Processing > Membrane transport

The phosphoenolpyruvate (PEP)-dependent phosphotransferase system (PTS) is a major mechanism used by bacteria for uptake of carbohydrates, particularly hexoses, hexitols, and disaccharides, where the source of energy is from PEP. The PTS consists of two general components, enzyme I (EI) and histidine phosphocarrier protein (HPr), and of membrane-bound sugar specific permeases (enzymes II). Each enzyme II (EII) complex consists of one or two hydrophobic integral membrane domains (domains C and D) and two hydrophilic domains (domains A and B). EII complexes may exist as distinct proteins or as a single multidomain protein. The PTS catalyzes the uptake of carbohydrates and their conversion into their respective phosphoesters during transport. There are four successive phosphoryl transfers in the PTS. Initial autophosphorylation of EI, using PEP as a substrate, is followed by transfer of the phosphoryl group from EI to HPr. EIIA catalyzes the self-phosphoryl transfer from HPr after which the phosphoryl group is transferred to histidine or cysteine residues of EIIB. The sugar is transported through the membrane-bound EIIC and is phosphorylated by the appropriate sugar-specific EIIB.

## Interactions and regulation (reference wiring, genes placed by orthology)
- Key: -> activation, -| inhibition, => induced expression, =| repressed expression, --- binding, -+- dissociation, ..> indirect effect, -/- lost interaction, ... state change.
- ptsI -> ptsH (phosphorylation)
- ptsH -> fruA (phosphorylation)
- pfkB_1/pfkB_3 is linked to beta-D-Fructose 1,6-bisphosphate (relation type not given)

## Genes
- ptsH (4535765_02031): phosphocarrier protein HPr [K02784]
- fruA (4535765_02032): phosphotransferase system enzyme II [K02770; EC 2.7.1.202]
- pfkB_1 (4535765_02033): 1-phosphofructokinase [K00882; EC 2.7.1.56]
- ptsI (4535765_02035): phosphoenolpyruvate--protein phosphotransferase [K08483; EC 2.7.3.9]
- pfkB_3 (4535765_03748): 1-phosphofructokinase [K00882; EC 2.7.1.56]

## Compounds on the reference map, across all species
Pyruvate; D-Glucose; Ascorbate; Phosphoenolpyruvate; Sucrose; D-Glucose 6-phosphate; D-Fructose; D-Galactose; N-Acetyl-D-glucosamine; D-Mannose; Cellobiose; Maltose; Lactose; D-Mannose 6-phosphate; D-Glucosamine; D-Glucosamine 6-phosphate; D-Fructose 1,6-bisphosphate; N-Acetyl-D-glucosamine 6-phosphate; Mannitol; D-Mannitol 1-phosphate; alpha,alpha'-Trehalose 6-phosphate; Nitrogen; D-Sorbitol; alpha,alpha-Trehalose; D-Fructose 1-phosphate; Sorbitol 6-phosphate; D-Galactose 6-phosphate; N-Acetyl-D-galactosamine; Salicin; Sorbose; Chitobiose; Galactitol; D-Glucoside; D-Galactosamine; N-Acetylmuramate; Sorbose 1-phosphate; Maltose 6'-phosphate; 2-Amino-2-deoxy-D-gluconate; 6-Phospho-beta-D-glucosyl-(1,4)-D-glucose; Lactose 6'-phosphate; Arbutin; Arbutin 6-phosphate; Salicin 6-phosphate; Galactitol 1-phosphate; N-Acetyl-D-galactosamine 6-phosphate; D-Galactosamine 6-phosphate; 2-O-(alpha-D-Mannosyl)-D-glycerate; L-Ascorbate 6-phosphate; Fructoselysine; Fructoselysine 6-phosphate; Sucrose 6-phosphate; N-Acetylmuramic acid 6-phosphate; 2-O-(6-Phospho-alpha-mannosyl)-D-glycerate; D-Glucosaminate-6-phosphate; Glucoselysine; Glucoselysine-6-phosphate; N,N'-Diacetylchitobiose 6'-phosphate

## Related pathways
- Fructose and mannose metabolism
